Gut microbiome atlas model msp_0972: Alanine, aspartate and glutamate metabolism
Organism: unclassified Prevotellaceae (metagenomic species pangenome msp_0972)
15 reactions.
The model file names no subsystems; reactions are grouped by the subsystem or pathway that their identifiers have in BiGG, VMH, KEGG or MetaCyc, so a group may be only a fragment of its pathway.

1. 2-Oxoglutaramate amidohydrolase, EC 3.5.1.3
   H2O + 2-Oxoglutaramate => NH3 + 2-Oxoglutarate  (cytosol)

2. L-Glutamate:NADP+ oxidoreductase (transaminating), EC 1.4.1.13
   NADPH + 2-Oxoglutarate + L-Glutamine + H+ => NADP + 2 L-Glutamate  (cytosol)

3. L-Glutamate:ammonia ligase (ADP-forming), EC 6.3.1.2
   ATP + NH3 + L-Glutamate => ADP + Phosphate + L-Glutamine + H+  (cytosol)

4. L-Glutamine amidohydrolase, EC 3.5.1.2, 3.5.1.38, 6.3.5.5
   H2O + L-Glutamine => NH3 + L-Glutamate  (cytosol)

5. L-Aspartate:2-oxoglutarate aminotransferase, EC 2.6.1.1
   2-Oxoglutarate + L-Aspartate <=> L-Glutamate + Oxaloacetate  (cytosol)

6. 4-Aminobutanoate:2-oxoglutarate aminotransferase, EC 2.6.1.19
   2-Oxoglutarate + GABA <=> L-Glutamate + 4-Oxobutanoate  (cytosol)

7. L-aspartate:L-glutamine amido-ligase (AMP-forming), EC 6.3.5.4
   H2O + ATP + L-Aspartate + L-Glutamine => PPi + AMP + L-Glutamate + L-Asparagine  (cytosol)

8. L-Asparagine amidohydrolase, EC 3.5.1.1, 3.5.1.38
   H2O + L-Asparagine => NH3 + L-Aspartate  (cytosol)

9. L-Aspartic acid:oxygen oxidoreductase (deaminating), EC 1.4.3.2, 1.4.3.16
   H2O + O2 + L-Aspartate => NH3 + H2O2 + Oxaloacetate  (cytosol)

10. L-Aspartate:ammonia ligase (AMP-forming), EC 6.3.1.1
   ATP + NH3 + L-Aspartate => PPi + AMP + L-Asparagine  (cytosol)

11. L-Citrulline:L-aspartate ligase (AMP-forming), EC 6.3.4.5
   ATP + L-Aspartate + Citrulline <=> PPi + AMP + L-Argininosuccinate  (cytosol)

12. N-(L-Argininosuccinate) arginie-lyase, EC 4.3.2.1
   L-Argininosuccinate => L-Arginine + Fumarate  (cytosol)

13. L-Glutamine:D-fructose-6-phosphate aminotransferase (hexose, EC 2.6.1.16
   L-Glutamine + D-fructose-6-phosphate => L-Glutamate + D-Glucosamine phosphate  (cytosol)

14. L-Glutamate:NADP+ oxidoreductase (deaminating), EC 1.4.1.3, 1.4.1.4
   NADPH + NH3 + 2-Oxoglutarate + H+ => H2O + NADP + L-Glutamate  (cytosol)

15. 2-Oxosuccinamate amidohydrolase, EC 3.5.1.3
   H2O + 2-Oxosuccinamate => NH3 + Oxaloacetate  (cytosol)